Pathway: Citrate cycle (TCA cycle) - Stutzerimonas degradans
KEGG pathway sdeg00020
Organism: Stutzerimonas degradans (Prokaryotes > Bacteria > other Gammaproteobacteria > Stutzerimonas)
Genes are placed on KEGG's reference pathway by orthology. The organism may not use every step.
Class: Metabolism > Carbohydrate metabolism

The citrate cycle (TCA cycle, Krebs cycle) is an important aerobic pathway for the final steps of the oxidation of carbohydrates and fatty acids. The cycle starts with acetyl-CoA, the activated form of acetate, derived from glycolysis and pyruvate oxidation for carbohydrates and from beta oxidation of fatty acids. The two-carbon acetyl group in acetyl-CoA is transferred to the four-carbon compound of oxaloacetate to form the six-carbon compound of citrate. In a series of reactions two carbons in citrate are oxidized to CO2 and the reaction pathway supplies NADH for use in the oxidative phosphorylation and other metabolic processes. The pathway also supplies important precursor metabolites including 2-oxoglutarate. At the end of the cycle the remaining four-carbon part is transformed back to oxaloacetate. According to the genome sequence data, many organisms seem to lack genes for the full cycle, but contain genes for specific segments.

Citrate cycle (TCA cycle, Krebs cycle) (module M00009, complete in this genome)
Step 1: Acetyl-CoA + Oxaloacetate <=> Citrate. Citrate + CoA <=> Acetyl-CoA + H2O + Oxaloacetate (R00351, EC 2.3.3.1, 2.3.3.5). Catalysed by citrate synthase: gltA (GOM96_00505); 2-methylcitrate synthase: prpC (GOM96_03505).
Step 2: Citrate <=> Isocitrate. Citrate <=> cis-Aconitate + H2O (R01325, EC 4.2.1.3). Catalysed by aconitate hydratase: acnA (GOM96_02075); aconitate hydratase 2 / 2-methylisocitrate dehydratase: acnB (GOM96_03450). Then: Isocitrate <=> cis-Aconitate + H2O (R01900, EC 4.2.1.3). Catalysed by aconitate hydratase: acnA; aconitate hydratase 2 / 2-methylisocitrate dehydratase: acnB. Alternatively: Citrate <=> Isocitrate (R01324, EC 4.2.1.3). Catalysed by aconitate hydratase: acnA; aconitate hydratase 2 / 2-methylisocitrate dehydratase: acnB.
Step 3: Isocitrate => 2-Oxoglutarate. Isocitrate + NADP+ <=> Oxalosuccinate + NADPH + H+ (R01899, EC 1.1.1.42). Catalysed by isocitrate dehydrogenase: GOM96_18030, GOM96_18035. Then: Oxalosuccinate <=> 2-Oxoglutarate + CO2 (R00268, EC 1.1.1.42). Catalysed by isocitrate dehydrogenase: GOM96_18030, GOM96_18035. Alternatively: Isocitrate + NADP+ <=> 2-Oxoglutarate + CO2 + NADPH + H+ (R00267, EC 1.1.1.42). Catalysed by isocitrate dehydrogenase: GOM96_18030, GOM96_18035.
Step 4: 2-Oxoglutarate + Enzyme N6-(lipoyl)lysine => [Dihydrolipoyllysine-residue succinyltransferase] S-succinyldihydrolipoyllysine. 2-Oxoglutarate + Thiamin diphosphate <=> 3-Carboxy-1-hydroxypropyl-ThPP + CO2 (R00621, EC 1.2.4.2). Catalysed by 2-oxoglutarate dehydrogenase E1 component: GOM96_00530. Then: 3-Carboxy-1-hydroxypropyl-ThPP + Enzyme N6-(lipoyl)lysine <=> [Dihydrolipoyllysine-residue succinyltransferase] S-succinyldihydrolipoyllysine + Thiamin diphosphate (R03316, EC 1.2.4.2). Catalysed by 2-oxoglutarate dehydrogenase E1 component: GOM96_00530. Alternatively: 2-Oxoglutarate + Enzyme N6-(lipoyl)lysine <=> [Dihydrolipoyllysine-residue succinyltransferase] S-succinyldihydrolipoyllysine + CO2 (R01700, EC 1.2.4.2). Catalysed by 2-oxoglutarate dehydrogenase E1 component: GOM96_00530.
Step 5: [Dihydrolipoyllysine-residue succinyltransferase] S-succinyldihydrolipoyllysine <=> Succinyl-CoA + Enzyme N6-(dihydrolipoyl)lysine. Succinyl-CoA + Enzyme N6-(dihydrolipoyl)lysine <=> CoA + [Dihydrolipoyllysine-residue succinyltransferase] S-succinyldihydrolipoyllysine (R02570, EC 2.3.1.61). Catalysed by 2-oxoglutarate dehydrogenase E2 component (dihydrolipoamide succinyltransferase): odhB (GOM96_00535).
Step 6: Enzyme N6-(dihydrolipoyl)lysine <=> Enzyme N6-(lipoyl)lysine. Enzyme N6-(dihydrolipoyl)lysine + NAD+ <=> Enzyme N6-(lipoyl)lysine + NADH + H+ (R07618, EC 1.8.1.4). Catalysed by dihydrolipoyl dehydrogenase: lpdA (GOM96_00540).
Step 7: Succinyl-CoA <=> Succinate. ATP + Succinate + CoA <=> ADP + Orthophosphate + Succinyl-CoA (R00405, EC 6.2.1.5). Catalysed by succinyl-CoA synthetase alpha subunit: sucD (GOM96_00550); succinyl-CoA synthetase beta subunit: sucC (GOM96_00545). Alternatively: Succinyl-CoA + Acetate <=> Acetyl-CoA + Succinate (R10343, EC 2.8.3.18). Catalysed by succinyl-CoA:acetate CoA-transferase: GOM96_07995.
Step 8: Succinate <=> Fumarate. Quinone + Succinate <=> Hydroquinone + Fumarate (R02164, EC 1.3.5.1). Catalysed by succinate dehydrogenase flavoprotein subunit: GOM96_00520; succinate dehydrogenase iron-sulfur subunit: sdhB (GOM96_09110), sdhB (GOM96_00525); succinate dehydrogenase cytochrome b subunit: sdhC (GOM96_00510); succinate dehydrogenase membrane anchor subunit: sdhD (GOM96_00515).
Step 9: Fumarate <=> (S)-Malate. (S)-Malate <=> Fumarate + H2O (R01082, EC 4.2.1.2). Catalysed by fumarate hydratase, class I: GOM96_15075; fumarate hydratase, class II: GOM96_03955.
Step 10: (S)-Malate => Oxaloacetate. (S)-Malate + Quinone <=> Oxaloacetate + Hydroquinone (R00361, EC 1.1.5.4). Catalysed by malate dehydrogenase (quinone): mqo (GOM96_14870).

Pyruvate oxidation, pyruvate => acetyl-CoA (module M00307, complete in this genome)
Step 1: Pyruvate + Thiamin diphosphate => 2-(alpha-Hydroxyethyl)thiamine diphosphate. Pyruvate + Thiamin diphosphate <=> 2-(alpha-Hydroxyethyl)thiamine diphosphate + CO2 (R00014, EC 1.2.4.1). Catalysed by pyruvate dehydrogenase E1 component: aceE (GOM96_08635).
Step 2: 2-(alpha-Hydroxyethyl)thiamine diphosphate + Enzyme N6-(lipoyl)lysine <=> [Dihydrolipoyllysine-residue acetyltransferase] S-acetyldihydrolipoyllysine + Thiamin diphosphate (R03270, EC 1.2.4.1). Catalysed by pyruvate dehydrogenase E1 component: aceE.
Step 3: [Dihydrolipoyllysine-residue acetyltransferase] S-acetyldihydrolipoyllysine <=> Acetyl-CoA + Enzyme N6-(dihydrolipoyl)lysine. Acetyl-CoA + Enzyme N6-(dihydrolipoyl)lysine <=> CoA + [Dihydrolipoyllysine-residue acetyltransferase] S-acetyldihydrolipoyllysine (R02569, EC 2.3.1.12). Catalysed by pyruvate dehydrogenase E2 component (dihydrolipoyllysine-residue acetyltransferase): aceF (GOM96_08640).
* Alternative to steps 1-3: Pyruvate => Acetyl-CoA. Pyruvate + CoA + NAD+ <=> Acetyl-CoA + CO2 + NADH + H+ (R00209, EC 1.2.1.104). Catalysed by pyruvate dehydrogenase E1 component: aceE; dihydrolipoyl dehydrogenase: lpdA; pyruvate dehydrogenase E2 component (dihydrolipoyllysine-residue acetyltransferase): aceF.
Step 4: Enzyme N6-(dihydrolipoyl)lysine <=> Enzyme N6-(lipoyl)lysine. Reaction R07618 (lpdA), as in step 6 of module M00009.

Further reactions
* Oxaloacetate => Phosphoenolpyruvate. ATP + Oxaloacetate <=> ADP + Phosphoenolpyruvate + CO2 (R00341, EC 4.1.1.49). Catalysed by phosphoenolpyruvate carboxykinase (ATP): GOM96_09125.
* Pyruvate => Oxaloacetate. ATP + Pyruvate + HCO3- <=> ADP + Orthophosphate + Oxaloacetate (R00344, EC 6.4.1.1). Catalysed by pyruvate carboxylase subunit A: GOM96_11460; pyruvate carboxylase subunit B: oadA (GOM96_11465).

Modules complete in this genome
* Citrate cycle, first carbon oxidation, oxaloacetate => 2-oxoglutarate (M00010)
* Citrate cycle, second carbon oxidation, 2-oxoglutarate => oxaloacetate (M00011)
* Gluconeogenesis, oxaloacetate => fructose-6P (M00003)
* Citrate cycle (TCA cycle, Krebs cycle) (M00009)
* Pyruvate oxidation, pyruvate => acetyl-CoA (M00307)
* Methylcitrate cycle (M00982)
